Organism: Anaerobranca californiensis DSM 14826. Proteins placed by automatic annotation (unreviewed entries).

Sub-pathway: phosphatidylglycerol from CDP-diacylglycerol
Step 1 of 2: CDP-diacylglycerol--glycerol-3-phosphate 1-phosphatidyltransferase (EC 2.7.8.5). Genes: SAMN02745227_00062 (A0A1M6KC13)
  a CDP-1,2-diacyl-sn-glycerol + sn-glycerol 3-phosphate = a 1,2-diacyl-sn-glycero-3-phospho-(1'-sn-glycero-3'-phosphate) + CMP + H(+) [RHEA:12593]

Not placed at a step:
Other members. Genes: SAMN02745227_00161 (A0A1M6KL78)

Pathway: phosphatidylglycerol biosynthesis (phospholipid metabolism) in Anaerobranca californiensis DSM 14826.
